Myo-inositol biosynthesis in Ligilactobacillus aviarius

Class: Polyol metabolism. Proteins placed by automatic annotation (unreviewed entries).

Other members. Genes: LAV01_11230 (A0A510WUK1)
